A KEGG organism pathway
Organism: Pseudomonas kermanshahensis (Prokaryotes > Bacteria > other Gammaproteobacteria > Pseudomonas)
Projected from a reference pathway through KEGG orthologs, so not all of it need apply to this organism.
Only part of this genome's gene assignments is listed here.

[Genes]
PZ739_20995: peptidylprolyl isomerase [K03767; EC 5.2.1.8]

This pathway is Viral life cycle - HIV-1 - Pseudomonas kermanshahensis.
KEGG pathway pkm03250
Class: Genetic Information Processing > Information processing in viruses
